Organism: Homo sapiens

Components:
- UPK2 (Uroplakin-2, UniProt O00526)
- LY75 (Lymphocyte antigen 75, UniProt O60449)

hu.MAP: huMAP3_15273.1
Evidence: machine learning method evidence used in automatic assertion (ECO:0008004)

Complex: Predicted complex LY75-UPK2
Complex Portal accession: CPX-17627